Integrin signaling - Emiliania huxleyi
KEGG pathway ehx04518
Organism: Emiliania huxleyi (Eukaryotes > Protists > other Eukaryota > Haptophyta)
Projected from a reference pathway through KEGG orthologs, so not all of it need apply to this organism.

Interactions and regulation (reference wiring, genes placed by orthology):
- Key: -> activation, -| inhibition, => induced expression, =| repressed expression, --- binding, -+- dissociation, ..> indirect effect, -/- lost interaction, ... state change.
- Rac1-1/Rac1-2/EMIHUDRAFT_117847 [RAC1] -> ACT-11 group (ACT-11, ACT-6, ACT-8, ACT-9, ACT-10, ACT-2, ACT-3, ACT-4, ACT-5, ACT-1, ACT-7, EMIHUDRAFT_110294 [ACTB_G1], EMIHUDRAFT_211791 [ACTB_G1], EMIHUDRAFT_226687 [ACTB_G1], EMIHUDRAFT_434484 [ACTB_G1], EMIHUDRAFT_441780 [ACTB_G1], EMIHUDRAFT_441933 [ACTB_G1]) (indirect effect)
- PI3K1 -> EMIHUDRAFT_43598 [AKT] (indirect effect)
- EMIHUDRAFT_43598 [AKT] -> TOR1 (phosphorylation)

Genes:
- EMIHUDRAFT_110294: putative actin [K05692]
- EMIHUDRAFT_211791: putative actin [K05692]
- EMIHUDRAFT_226687: putative actin [K05692]
- ACT-11 (EMIHUDRAFT_372394): putative actin [K05692]
- ACT-6 (EMIHUDRAFT_432373): putative actin [K05692]
- EMIHUDRAFT_434484: putative actin [K05692]
- ACT-8 (EMIHUDRAFT_436648): putative actin [K05692]
- ACT-9 (EMIHUDRAFT_436853): putative actin [K05692]
- ACT-10 (EMIHUDRAFT_436869): putative actin [K05692]
- ACT-2 (EMIHUDRAFT_441334): putative actin [K05692]
- EMIHUDRAFT_441780: hypothetical protein [K05692]
- ACT-3 (EMIHUDRAFT_441799): putative actin [K05692]
- EMIHUDRAFT_441933: hypothetical protein [K05692]
- ACT-4 (EMIHUDRAFT_441942): putative actin [K05692]
- ACT-5 (EMIHUDRAFT_447172): putative actin [K05692]
- ACT-1 (EMIHUDRAFT_522000): actin/actin-like protein alternative [K05692]
- ACT-7 (EMIHUDRAFT_522009): actin/actin-related protein alternative [K05692]
- EMIHUDRAFT_117847: hypothetical protein [K04392]
- Rac1-1 (EMIHUDRAFT_420398): Rac1, RHO family GTPase [K04392]
- Rac1-2 (EMIHUDRAFT_458676): Rac1, RHO family GTPase [K04392]
- EMIHUDRAFT_43598: hypothetical protein [K04456; EC 2.7.11.1]
- TOR1 (EMIHUDRAFT_99823): putative target of rapamycin protein [K07203; EC 2.7.11.1]
- PI3K1 (EMIHUDRAFT_632222): phosphatidylinositol-3-kinase [K00922; EC 2.7.1.153]
